DUMP biosynthesis in Geodermatophilus telluris

Class: Pyrimidine metabolism. Proteins placed by automatic annotation (unreviewed entries).

Sub-pathway: dUMP from dCTP
Step 1 of 1: dCTP deaminase (dUMP-forming) (EC 3.5.4.30). Genes: dcd (SAMN05660690_0825, A0A1G6JH66)
  dCTP + 2 H2O = dUMP + NH4(+) + diphosphate [RHEA:19205]

Sub-pathway: dUMP from dCTP (dUTP route)
Step 2 of 2: dUTP diphosphatase (EC 3.6.1.23). Genes: dut (SAMN05660690_2331, A0A1G6P0B2)
  dUTP + H2O = dUMP + diphosphate + H(+) [RHEA:10248]
